Pyridoxal 5'-phosphate salvage in Kosakonia cowanii JCM 10956 = DSM 18146

Class: Cofactor metabolism. Proteins placed by automatic annotation (unreviewed entries).

Sub-pathway: pyridoxal 5'-phosphate from pyridoxine 5'-phosphate
Step 1 of 1: pyridoxal 5'-phosphate synthase (EC 1.4.3.5). Genes: pdxH (BWI95_15490, A0A807LGE8)
  pyridoxine 5'-phosphate + O2 = pyridoxal 5'-phosphate + H2O2 [RHEA:15149]
  pyridoxamine 5'-phosphate + O2 + H2O = pyridoxal 5'-phosphate + H2O2 + NH4(+) [RHEA:15817]
